One subsystem of EMBL GEMs Lactobacillus mellis Hon2, a genome-scale metabolic model of Lactobacillus mellis Hon2: 4 reactions.
The model file names no subsystems; reactions are grouped by the subsystem or pathway that their identifiers have in BiGG, VMH, KEGG or MetaCyc, so a group may be only a fragment of its pathway.

- Undecaprenyl phosphate + UDPgalactose → UMP + Undecaprenyl-diphosphate-galactose in the cytosol. Galactosyltransferase LPS O antigen biosynthesis, no gene assigned.
- DTDP-L-rhamnose + Undecaprenyl-diphosphate-galactose → DTDP + H+ + Undecaprenyl-diphosphate-galactose-rhamnose in the cytosol. Rhamnosyl transferase LPS O antigen biosynthesis, no gene assigned.
- GDP-D-mannose + Undecaprenyl-diphosphate-galactose-rhamnose → GDP + H+ + Undecaprenyl-diphosphate-galactose-rhamnose-mannose in the cytosol. Mannosyl transferase LPS O antigen biosynthesis, no gene assigned.
- Undecaprenyl-diphosphate-galactose-rhamnose-mannose + CDP-abequose → CDP + H+ + Undecaprenyl diphosphate galactose-rhamnose-mannose-abequose in the cytosol. Abequosyl transferase LPS O antigen biosynthesis, no gene assigned.

Subsystem: Lipopolysaccharide Biosynthesis / Recycling